Pathway: Degradation of flavonoids - Thermotoga maritima MSB8
KEGG pathway tmm00946
Organism: Thermotoga maritima MSB8 (Prokaryotes > Bacteria > Thermotogota > Thermotoga)
The steps and any description are KEGG's general ones. This genome's genes are matched to them by orthology.
Class: Metabolism > Biosynthesis of other secondary metabolites

Flavonoids are polyphenolic compounds with the C6-C3-C6 skeleton structure. Natural flavonoids, including their O-glycoside and C-glycoside forms, are synthesized as plant secondary metabolites and thus ubiquitously found in foods of plant origin. Because of the potential health benefits of dietary flavonoids, there has been much interest in characterizing the involvement of gut microbiome and identifying key metabolites and their interactions. For example, equol metabolized from soy products is known to have estrogenic activity.

Reactions:
- Daidzin => Daidzein. Daidzin + H2O <=> Daidzein + beta-D-Glucose (R13051, EC 3.2.1.21). Catalysed by beta-glucosidase: Tmari_0022, Tmari_0073; beta-glucosidase: Tmari_1862.
- Genistin => Genistein. Genistin + H2O <=> Genistein + beta-D-Glucose (R13052, EC 3.2.1.21). Catalysed by beta-glucosidase: Tmari_0022, Tmari_0073; beta-glucosidase: Tmari_1862.
- Isoquercitrin => Quercetin. Isoquercitrin + H2O <=> Quercetin + beta-D-Glucose (R13065, EC 3.2.1.21). Catalysed by beta-glucosidase: Tmari_0022, Tmari_0073; beta-glucosidase: Tmari_1862.
- Naringenin 7-O-beta-D-glucoside => Naringenin. Naringenin 7-O-beta-D-glucoside + H2O <=> Naringenin + beta-D-Glucose (R13081, EC 3.2.1.21). Catalysed by beta-glucosidase: Tmari_0022, Tmari_0073; beta-glucosidase: Tmari_1862.
